Porphyrin metabolism - Prodigiosinella confusarubida ATCC 39006
KEGG pathway sera00860
Organism: Prodigiosinella confusarubida ATCC 39006 (Prokaryotes > Bacteria > Enterobacteria > Prodigiosinella)
Derived from the reference map by orthology, which does not show that the pathway is active here.
Class: Metabolism > Metabolism of cofactors and vitamins

[Heme biosynthesis, plants and bacteria, glutamate => heme (module M00121, complete in this genome)]
1) L-Glutamate => L-Glutamyl-tRNA(Glu). tRNA(Glu) + L-Glutamate + ATP <=> L-Glutamyl-tRNA(Glu) + Diphosphate + AMP (R05578, EC 6.1.1.17). Catalysed by glutamyl-tRNA synthetase: gltX (Ser39006_008800).
2) L-Glutamyl-tRNA(Glu) => (S)-4-Amino-5-oxopentanoate. L-Glutamyl-tRNA(Glu) + NADPH + H+ <=> (S)-4-Amino-5-oxopentanoate + tRNA(Glu) + NADP+ (R04109, EC 1.2.1.70). Catalysed by glutamyl-tRNA reductase: Ser39006_013325.
3) (S)-4-Amino-5-oxopentanoate => 5-Aminolevulinate. 5-Aminolevulinate <=> (S)-4-Amino-5-oxopentanoate (R02272, EC 5.4.3.8). Catalysed by glutamate-1-semialdehyde 2,1-aminomutase: hemL (Ser39006_008665).
4) 5-Aminolevulinate => Porphobilinogen. 2 5-Aminolevulinate <=> Porphobilinogen + 2 H2O (R00036, EC 4.2.1.24). Catalysed by porphobilinogen synthase: Ser39006_000990.
5) Porphobilinogen => Hydroxymethylbilane. 4 Porphobilinogen + H2O <=> Hydroxymethylbilane + 4 Ammonia (R00084, EC 2.5.1.61). Catalysed by hydroxymethylbilane synthase: Ser39006_004065.
6) Hydroxymethylbilane => Uroporphyrinogen III. Hydroxymethylbilane <=> Uroporphyrinogen III + H2O (R03165, EC 4.2.1.75). Catalysed by uroporphyrinogen-III synthase: Ser39006_004060.
7) Uroporphyrinogen III => Coproporphyrinogen III. Uroporphyrinogen III <=> Coproporphyrinogen III + 4 CO2 (R03197, EC 4.1.1.37). Catalysed by uroporphyrinogen decarboxylase: Ser39006_002285.
8) Coproporphyrinogen III => Protoporphyrinogen IX. Coproporphyrinogen III + Oxygen <=> Protoporphyrinogen IX + 2 CO2 + 2 H2O (R03220, EC 1.3.3.3). Catalysed by coproporphyrinogen III oxidase: Ser39006_021010. Alternatively: Coproporphyrinogen III + 2 S-Adenosyl-L-methionine <=> Protoporphyrinogen IX + 2 CO2 + 2 L-Methionine + 2 5'-Deoxyadenosine (R06895, EC 1.3.98.3). Catalysed by oxygen-independent coproporphyrinogen III oxidase: hemN (Ser39006_002190).
9) Protoporphyrinogen IX => Protoporphyrin. Protoporphyrinogen IX + 3 Quinone <=> Protoporphyrin + 3 Hydroquinone (R09489, EC 1.3.5.3). Catalysed by menaquinone-dependent protoporphyrinogen oxidase: Ser39006_000945.
10) Protoporphyrin => Heme. Protoporphyrin + Fe2+ <=> Heme + 2 H+ (R00310, EC 4.98.1.1). Catalysed by protoporphyrin/coproporphyrin ferrochelatase: Ser39006_018790.

[Siroheme biosynthesis, glutamyl-tRNA => siroheme (module M00846, complete in this genome)]
1) L-Glutamyl-tRNA(Glu) => (S)-4-Amino-5-oxopentanoate. Reaction R04109 (Ser39006_013325), as in step 2 of module M00121.
2) (S)-4-Amino-5-oxopentanoate => 5-Aminolevulinate. Reaction R02272 (hemL), as in step 3 of module M00121.
3) 5-Aminolevulinate => Porphobilinogen. Reaction R00036 (Ser39006_000990), as in step 4 of module M00121.
4) Porphobilinogen => Hydroxymethylbilane. Reaction R00084 (Ser39006_004065), as in step 5 of module M00121.
5) Hydroxymethylbilane => Uroporphyrinogen III. Reaction R03165 (Ser39006_004060), as in step 6 of module M00121.
6) Uroporphyrinogen III => Precorrin 2. 2 S-Adenosyl-L-methionine + Uroporphyrinogen III <=> 2 S-Adenosyl-L-homocysteine + Precorrin 2 (R03194, EC 2.1.1.107). Catalysed by uroporphyrin-III C-methyltransferase / precorrin-2 dehydrogenase / sirohydrochlorin ferrochelatase: cobA (Ser39006_007320), cobA (Ser39006_022455); uroporphyrin-III C-methyltransferase: cobA (Ser39006_019330); uroporphyrin-III C-methyltransferase: Ser39006_004055.
7) Precorrin 2 => Sirohydrochlorin. Precorrin 2 + NAD+ <=> Sirohydrochlorin + NADH + H+ (R03947, EC 1.3.1.76). Catalysed by uroporphyrin-III C-methyltransferase / precorrin-2 dehydrogenase / sirohydrochlorin ferrochelatase: cobA.
8) Sirohydrochlorin => Siroheme. Siroheme + 2 H+ <=> Fe2+ + Sirohydrochlorin (R02864, EC 4.99.1.4). Catalysed by uroporphyrin-III C-methyltransferase / precorrin-2 dehydrogenase / sirohydrochlorin ferrochelatase: cobA.

[Further reactions]
- Cob(II)yrinate a,c diamide => Adenosyl cobyrinate a,c diamide. 2 ATP + 2 Cob(II)yrinate a,c diamide + [Reduced NADPH---hemoprotein reductase] <=> 2 Triphosphate + 2 Adenosyl cobyrinate a,c diamide + [Oxidized NADPH---hemoprotein reductase] (R12184, EC 2.5.1.17). Catalysed by cob(I)alamin adenosyltransferase: cobO (Ser39006_013825).
- Coproporphyrin III => Fe-coproporphyrin III. Fe-coproporphyrin III + 2 H+ <=> Coproporphyrin III + Fe2+ (R11329, EC 4.99.1.9). Catalysed by protoporphyrin/coproporphyrin ferrochelatase: Ser39006_018790.
- Cob(I)yrinate a,c diamide => Adenosyl cobyrinate a,c diamide. Cob(I)yrinate a,c diamide + ATP <=> Adenosyl cobyrinate a,c diamide + Triphosphate (R05220, EC 2.5.1.17). Catalysed by cob(I)alamin adenosyltransferase: cobO.
- Uroporphyrinogen I => Coproporphyrinogen I. Uroporphyrinogen I <=> Coproporphyrinogen I + 4 CO2 (R04972, EC 4.1.1.37). Catalysed by uroporphyrinogen decarboxylase: Ser39006_002285.
- Heme => Heme O. Heme + H2O + trans,trans-Farnesyl diphosphate <=> Heme O + Diphosphate (R07411, EC 2.5.1.141). Catalysed by heme o synthase: Ser39006_019000.
- Cob(I)alamin => Cobamide coenzyme. ATP + Cob(I)alamin <=> Triphosphate + Cobamide coenzyme (R01492, EC 2.5.1.17). Catalysed by cob(I)alamin adenosyltransferase: cobO.
- Cobinamide => Adenosyl cobinamide. ATP + Cobinamide <=> Triphosphate + Adenosyl cobinamide (R07268, EC 2.5.1.17). Catalysed by cob(I)alamin adenosyltransferase: cobO.

[Modules complete in this genome]
- Heme biosynthesis, plants and bacteria, glutamate => heme (M00121)
- Siroheme biosynthesis, glutamyl-tRNA => siroheme (M00846)
